Organism: Chenopodium quinoa
Source: MapMan bin assignment (PLAZA 5.0)

Genes assigned to this bin (4):
- LOC110730198 (ruvB-like protein 1)
- LOC110732524 (ruvB-like protein 1)
- LOC110734039 (ruvB-like 2)
- LOC110737826 (ruvB-like 2)

MapMan bin: Chromatin organisation > nucleosome remodeling > SWR1 chromatin remodeling complex > helicase component RVB
Identifier: 12.4.4.5
Parent bin: Chromatin organisation > nucleosome remodeling > SWR1 chromatin remodeling complex
